Organism: Scytalopus superciliaris. Proteins placed by automatic annotation (unreviewed entries).

Member: glucosylceramidase (EC 3.2.1.45); galactosylceramidase (EC 3.2.1.46). Genes: Gba_2 (SCYSUP_R12272, A0A7L1Z2F5)
  cholesteryl 3-beta-D-glucoside + H2O = cholesterol + D-glucose [RHEA:11956]
  a beta-D-glucosyl-(1<->1')-N-acylsphing-4-enine + cholesterol = cholesteryl 3-beta-D-glucoside + an N-acylsphing-4-enine [RHEA:58264]
  a beta-D-glucosyl-(1<->1')-N-acylsphing-4-enine + H2O = an N-acylsphing-4-enine + D-glucose [RHEA:13269]
  beta-D-glucosyl-N-(9Z-octadecenoyl)-sphing-4E-enine + cholesterol = N-(9Z-octadecenoyl)-sphing-4-enine + cholesteryl 3-beta-D-glucoside [RHEA:58324]
  a beta-D-galactosyl-(1<->1')-N-acylsphing-4-enine + cholesterol = cholesteryl 3-beta-D-galactoside + an N-acylsphing-4-enine [RHEA:70235]
  a beta-D-galactosyl-(1<->1')-N-acylsphing-4-enine + H2O = D-galactose + an N-acylsphing-4-enine [RHEA:14297]
  1-(beta-D-galactosyl)-N-dodecanoylsphing-4-enine + cholesterol = cholesteryl 3-beta-D-galactoside + N-dodecanoylsphing-4-enine [RHEA:70255]
  a beta-D-xylosyl-(1<->1')-N-acylsphing-4-enine + cholesterol = cholesteryl 3-beta-D-xyloside + an N-acylsphing-4-enine [RHEA:70239]
  beta-D-glucosyl-N-octanoylsphing-4E-enine + cholesterol = N-octanoylsphing-4-enine + cholesteryl 3-beta-D-glucoside [RHEA:70303]
  beta-D-glucosyl-(1<->1')-N-(15Z-tetracosenoyl)-sphing-4-enine + cholesterol = N-(15Z-tetracosenoyl)-sphing-4-enine + cholesteryl 3-beta-D-glucoside [RHEA:70315]
  beta-D-glucosyl-N-dodecanoylsphing-4-enine + cholesterol = N-dodecanoylsphing-4-enine + cholesteryl 3-beta-D-glucoside [RHEA:70307]
  beta-D-xylosyl-(1<->1')-N-(9Z-octadecenoyl)-sphing-4-enine + cholesterol = cholesteryl 3-beta-D-xyloside + N-(9Z-octadecenoyl)-sphing-4-enine [RHEA:70251]
  beta-D-glucosyl-(1<->1)-N-octadecanoylsphing-4-enine + cholesterol = cholesteryl 3-beta-D-glucoside + N-octadecanoylsphing-4-enine [RHEA:70311]
Member: glucosylceramidase (EC 3.2.1.45); galactosylceramidase (EC 3.2.1.46). Genes: Gba_1 (SCYSUP_R12271, A0A7L1Z785)
  a beta-D-glucosyl-(1<->1')-N-acylsphing-4-enine + H2O = an N-acylsphing-4-enine + D-glucose [RHEA:13269]
  cholesteryl 3-beta-D-glucoside + H2O = cholesterol + D-glucose [RHEA:11956]
  a beta-D-glucosyl-(1<->1')-N-acylsphing-4-enine + cholesterol = cholesteryl 3-beta-D-glucoside + an N-acylsphing-4-enine [RHEA:58264]
  a beta-D-galactosyl-(1<->1')-N-acylsphing-4-enine + H2O = D-galactose + an N-acylsphing-4-enine [RHEA:14297]
  1-(beta-D-galactosyl)-N-dodecanoylsphing-4-enine + cholesterol = cholesteryl 3-beta-D-galactoside + N-dodecanoylsphing-4-enine [RHEA:70255]
  beta-D-glucosyl-N-(9Z-octadecenoyl)-sphing-4E-enine + cholesterol = N-(9Z-octadecenoyl)-sphing-4-enine + cholesteryl 3-beta-D-glucoside [RHEA:58324]
  a beta-D-galactosyl-(1<->1')-N-acylsphing-4-enine + cholesterol = cholesteryl 3-beta-D-galactoside + an N-acylsphing-4-enine [RHEA:70235]
  beta-D-glucosyl-N-dodecanoylsphing-4-enine + cholesterol = N-dodecanoylsphing-4-enine + cholesteryl 3-beta-D-glucoside [RHEA:70307]
  beta-D-glucosyl-N-octanoylsphing-4E-enine + cholesterol = N-octanoylsphing-4-enine + cholesteryl 3-beta-D-glucoside [RHEA:70303]
  beta-D-glucosyl-(1<->1')-N-(15Z-tetracosenoyl)-sphing-4-enine + cholesterol = N-(15Z-tetracosenoyl)-sphing-4-enine + cholesteryl 3-beta-D-glucoside [RHEA:70315]
  a beta-D-xylosyl-(1<->1')-N-acylsphing-4-enine + cholesterol = cholesteryl 3-beta-D-xyloside + an N-acylsphing-4-enine [RHEA:70239]
  beta-D-glucosyl-(1<->1)-N-octadecanoylsphing-4-enine + cholesterol = cholesteryl 3-beta-D-glucoside + N-octadecanoylsphing-4-enine [RHEA:70311]
  beta-D-xylosyl-(1<->1')-N-(9Z-octadecenoyl)-sphing-4-enine + cholesterol = cholesteryl 3-beta-D-xyloside + N-(9Z-octadecenoyl)-sphing-4-enine [RHEA:70251]
Member: adrenodoxin-NADP(+) reductase (EC 1.18.1.6). Genes: Fdxr (SCYSUP_R02559, A0A7L1Y8F9)
  2 reduced [adrenodoxin] + NADP(+) + H(+) = 2 oxidized [adrenodoxin] + NADPH [RHEA:42312]
Member: galactosylceramidase (EC 3.2.1.46); glucosylceramidase (EC 3.2.1.45). Genes: Gba_3 (SCYSUP_R12273, A0A7L1Z5H0)
  beta-D-glucosyl-N-(9Z-octadecenoyl)-sphing-4E-enine + cholesterol = N-(9Z-octadecenoyl)-sphing-4-enine + cholesteryl 3-beta-D-glucoside [RHEA:58324]
  a beta-D-galactosyl-(1<->1')-N-acylsphing-4-enine + cholesterol = cholesteryl 3-beta-D-galactoside + an N-acylsphing-4-enine [RHEA:70235]
  1-(beta-D-galactosyl)-N-dodecanoylsphing-4-enine + cholesterol = cholesteryl 3-beta-D-galactoside + N-dodecanoylsphing-4-enine [RHEA:70255]
  cholesteryl 3-beta-D-glucoside + H2O = cholesterol + D-glucose [RHEA:11956]
  a beta-D-glucosyl-(1<->1')-N-acylsphing-4-enine + cholesterol = cholesteryl 3-beta-D-glucoside + an N-acylsphing-4-enine [RHEA:58264]
  a beta-D-galactosyl-(1<->1')-N-acylsphing-4-enine + H2O = D-galactose + an N-acylsphing-4-enine [RHEA:14297]
  a beta-D-glucosyl-(1<->1')-N-acylsphing-4-enine + H2O = an N-acylsphing-4-enine + D-glucose [RHEA:13269]
  beta-D-xylosyl-(1<->1')-N-(9Z-octadecenoyl)-sphing-4-enine + cholesterol = cholesteryl 3-beta-D-xyloside + N-(9Z-octadecenoyl)-sphing-4-enine [RHEA:70251]
  beta-D-glucosyl-(1<->1)-N-octadecanoylsphing-4-enine + cholesterol = cholesteryl 3-beta-D-glucoside + N-octadecanoylsphing-4-enine [RHEA:70311]
  a beta-D-xylosyl-(1<->1')-N-acylsphing-4-enine + cholesterol = cholesteryl 3-beta-D-xyloside + an N-acylsphing-4-enine [RHEA:70239]
  beta-D-glucosyl-N-octanoylsphing-4E-enine + cholesterol = N-octanoylsphing-4-enine + cholesteryl 3-beta-D-glucoside [RHEA:70303]
  beta-D-glucosyl-(1<->1')-N-(15Z-tetracosenoyl)-sphing-4-enine + cholesterol = N-(15Z-tetracosenoyl)-sphing-4-enine + cholesteryl 3-beta-D-glucoside [RHEA:70315]
  beta-D-glucosyl-N-dodecanoylsphing-4-enine + cholesterol = N-dodecanoylsphing-4-enine + cholesteryl 3-beta-D-glucoside [RHEA:70307]
Member: glucosylceramidase (EC 3.2.1.45); galactosylceramidase (EC 3.2.1.46). Genes: Gba_0 (SCYSUP_R12269, A0A7L1Z2B9)
  beta-D-glucosyl-N-(9Z-octadecenoyl)-sphing-4E-enine + cholesterol = N-(9Z-octadecenoyl)-sphing-4-enine + cholesteryl 3-beta-D-glucoside [RHEA:58324]
  a beta-D-galactosyl-(1<->1')-N-acylsphing-4-enine + cholesterol = cholesteryl 3-beta-D-galactoside + an N-acylsphing-4-enine [RHEA:70235]
  1-(beta-D-galactosyl)-N-dodecanoylsphing-4-enine + cholesterol = cholesteryl 3-beta-D-galactoside + N-dodecanoylsphing-4-enine [RHEA:70255]
  a beta-D-glucosyl-(1<->1')-N-acylsphing-4-enine + cholesterol = cholesteryl 3-beta-D-glucoside + an N-acylsphing-4-enine [RHEA:58264]
  cholesteryl 3-beta-D-glucoside + H2O = cholesterol + D-glucose [RHEA:11956]
  a beta-D-glucosyl-(1<->1')-N-acylsphing-4-enine + H2O = an N-acylsphing-4-enine + D-glucose [RHEA:13269]
  a beta-D-galactosyl-(1<->1')-N-acylsphing-4-enine + H2O = D-galactose + an N-acylsphing-4-enine [RHEA:14297]
  beta-D-glucosyl-(1<->1)-N-octadecanoylsphing-4-enine + cholesterol = cholesteryl 3-beta-D-glucoside + N-octadecanoylsphing-4-enine [RHEA:70311]
  beta-D-xylosyl-(1<->1')-N-(9Z-octadecenoyl)-sphing-4-enine + cholesterol = cholesteryl 3-beta-D-xyloside + N-(9Z-octadecenoyl)-sphing-4-enine [RHEA:70251]
  beta-D-glucosyl-N-dodecanoylsphing-4-enine + cholesterol = N-dodecanoylsphing-4-enine + cholesteryl 3-beta-D-glucoside [RHEA:70307]
  a beta-D-xylosyl-(1<->1')-N-acylsphing-4-enine + cholesterol = cholesteryl 3-beta-D-xyloside + an N-acylsphing-4-enine [RHEA:70239]
  beta-D-glucosyl-N-octanoylsphing-4E-enine + cholesterol = N-octanoylsphing-4-enine + cholesteryl 3-beta-D-glucoside [RHEA:70303]
  beta-D-glucosyl-(1<->1')-N-(15Z-tetracosenoyl)-sphing-4-enine + cholesterol = N-(15Z-tetracosenoyl)-sphing-4-enine + cholesteryl 3-beta-D-glucoside [RHEA:70315]
Member: glucosylceramidase (EC 3.2.1.45); galactosylceramidase (EC 3.2.1.46). Genes: Gba_4 (SCYSUP_R12274, A0A7L1Z2C1)
  beta-D-glucosyl-N-(9Z-octadecenoyl)-sphing-4E-enine + cholesterol = N-(9Z-octadecenoyl)-sphing-4-enine + cholesteryl 3-beta-D-glucoside [RHEA:58324]
  1-(beta-D-galactosyl)-N-dodecanoylsphing-4-enine + cholesterol = cholesteryl 3-beta-D-galactoside + N-dodecanoylsphing-4-enine [RHEA:70255]
  a beta-D-galactosyl-(1<->1')-N-acylsphing-4-enine + cholesterol = cholesteryl 3-beta-D-galactoside + an N-acylsphing-4-enine [RHEA:70235]
  a beta-D-glucosyl-(1<->1')-N-acylsphing-4-enine + cholesterol = cholesteryl 3-beta-D-glucoside + an N-acylsphing-4-enine [RHEA:58264]
  cholesteryl 3-beta-D-glucoside + H2O = cholesterol + D-glucose [RHEA:11956]
  a beta-D-glucosyl-(1<->1')-N-acylsphing-4-enine + H2O = an N-acylsphing-4-enine + D-glucose [RHEA:13269]
  a beta-D-galactosyl-(1<->1')-N-acylsphing-4-enine + H2O = D-galactose + an N-acylsphing-4-enine [RHEA:14297]
  beta-D-glucosyl-N-octanoylsphing-4E-enine + cholesterol = N-octanoylsphing-4-enine + cholesteryl 3-beta-D-glucoside [RHEA:70303]
  beta-D-glucosyl-(1<->1')-N-(15Z-tetracosenoyl)-sphing-4-enine + cholesterol = N-(15Z-tetracosenoyl)-sphing-4-enine + cholesteryl 3-beta-D-glucoside [RHEA:70315]
  beta-D-glucosyl-(1<->1)-N-octadecanoylsphing-4-enine + cholesterol = cholesteryl 3-beta-D-glucoside + N-octadecanoylsphing-4-enine [RHEA:70311]
  beta-D-xylosyl-(1<->1')-N-(9Z-octadecenoyl)-sphing-4-enine + cholesterol = cholesteryl 3-beta-D-xyloside + N-(9Z-octadecenoyl)-sphing-4-enine [RHEA:70251]
  a beta-D-xylosyl-(1<->1')-N-acylsphing-4-enine + cholesterol = cholesteryl 3-beta-D-xyloside + an N-acylsphing-4-enine [RHEA:70239]
  beta-D-glucosyl-N-dodecanoylsphing-4-enine + cholesterol = N-dodecanoylsphing-4-enine + cholesteryl 3-beta-D-glucoside [RHEA:70307]
Other members. Genes: Star (SCYSUP_R06415, A0A7L1Z3L0)

Pathway: cholesterol metabolism (steroid metabolism) in Scytalopus superciliaris.
